Glycerophospholipid metabolism in Halostagnicola kamekurae

Class: Membrane lipid metabolism. Proteins placed by automatic annotation (unreviewed entries).

Member: geranylgeranylglycerol-phosphate geranylgeranyltransferase (EC 2.5.1.42). Genes: SAMN04488556_2585 (A0A1I6SDE4)
  sn-3-O-(geranylgeranyl)glycerol 1-phosphate + (2E,6E,10E)-geranylgeranyl diphosphate = 2,3-bis-O-(geranylgeranyl)-sn-glycerol 1-phosphate + diphosphate [RHEA:18109]
Member: sn-glycerol-1-phosphate dehydrogenase (EC 1.1.1.261). Genes: egsA (SAMN04488556_0950, A0A1I6Q2X5)
  sn-glycerol 1-phosphate + NAD(+) = dihydroxyacetone phosphate + NADH + H(+) [RHEA:21412]
  sn-glycerol 1-phosphate + NADP(+) = dihydroxyacetone phosphate + NADPH + H(+) [RHEA:21416]
Member: phosphoglycerol geranylgeranyltransferase (EC 2.5.1.41). Genes: SAMN04488556_2918 (A0A1I6SUH0)
  sn-glycerol 1-phosphate + (2E,6E,10E)-geranylgeranyl diphosphate = sn-3-O-(geranylgeranyl)glycerol 1-phosphate + diphosphate [RHEA:23404]
Member: CDP-2,3-bis-(O-geranylgeranyl)-sn-glycerol synthase (EC 2.7.7.67). Genes: carS (SAMN04488556_2186, A0A1I6RV68)
  2,3-bis-O-(geranylgeranyl)-sn-glycerol 1-phosphate + CTP + H(+) = CDP-2,3-bis-O-(geranylgeranyl)-sn-glycerol + diphosphate [RHEA:25690]
